Organism: Nocardioides flavescens. Proteins placed by automatic annotation (unreviewed entries).

Sub-pathway: L-homocysteine from S-adenosyl-L-homocysteine
Step 1 of 1: adenosylhomocysteinase (EC 3.13.2.1). Genes: ahcY (GRQ65_08595, A0A6L7EV81)
  S-adenosyl-L-homocysteine + H2O = L-homocysteine + adenosine [RHEA:21708]

Pathway: L-homocysteine biosynthesis (amino-acid biosynthesis) in Nocardioides flavescens.
